EMBL GEMs Leptospira licerasiae serovar Varillal str VAR 010: Transport, extracellular
Organism: Leptospira licerasiae serovar Varillal str VAR 010
27 reactions and 18 genes.
The model file names no subsystems; reactions are grouped by the subsystem or pathway that their identifiers have in BiGG, VMH, KEGG or MetaCyc, so a group may be only a fragment of its pathway.

- Acetoacetate [extracellular space] + H+ [extracellular space] <-> Acetoacetate [cytosol] + H+ [cytosol]. Acetoacetate transport via proton symport, no gene assigned.
- Acetaldehyde [extracellular space] <-> Acetaldehyde [cytosol]. Acetaldehyde reversible transport, spontaneous (no gene).
- L-Alanine [extracellular space] + H+ [extracellular space] <-> L-Alanine [cytosol] + H+ [cytosol]. L alanine reversible transport via proton symport, encoded by WP_008592562.1.
- L-Alanine [extracellular space] + Sodium [extracellular space] -> L-Alanine [cytosol] + Sodium [cytosol]. Alanine-Sodium symporter, encoded by WP_008592562.1.
- Benzoate [extracellular space] <-> Benzoate [cytosol]. Benzoate transport (diffusion), spontaneous (no gene).
- CO2 [extracellular space] <-> CO2 [cytosol]. CO2 transporter via diffusion, spontaneous (no gene).
- D-Glucose [extracellular space] + H+ [extracellular space] -> D-Glucose [cytosol] + H+ [cytosol]. D-glucose transport in via proton symport, encoded by WP_008592367.1.
- D-Glyceraldehyde [extracellular space] <-> D-Glyceraldehyde [cytosol]. Glyceraldehyde facilitated diffusion, encoded by WP_008593402.1.
- Glycerol [cytosol] <-> Glycerol [extracellular space]. Glycerol transport via channel, encoded by WP_008593402.1.
- Glycine [extracellular space] + H+ [extracellular space] <-> Glycine [cytosol] + H+ [cytosol]. Glycine reversible transport via proton symport, encoded by WP_008592562.1.
- Guanine [extracellular space] + H+ [extracellular space] -> Guanine [cytosol] + H+ [cytosol]. Guanine reversible transport via proton symport, no gene assigned.
- H2O [extracellular space] <-> H2O [cytosol]. H2O transport via diffusion, spontaneous (no gene).
- Hydrogen sulfide [extracellular space] <-> Hydrogen sulfide [cytosol]. H2St, spontaneous (no gene).
- H+ [extracellular space] + Potassium [extracellular space] -> H+ [cytosol] + Potassium [cytosol]. Potassium reversible transport  via proton symport, encoded by WP_008589837.1 or WP_008589905.1 or WP_008594654.1 or (WP_008594654.1 and WP_008594949.1).
- H+ [extracellular space] + Lactose [extracellular space] <-> H+ [cytosol] + Lactose [cytosol]. Lactose transport via proton symport, no gene assigned.
- H+ [extracellular space] + Melibiose [extracellular space] -> H+ [cytosol] + Melibiose [cytosol]. Melibiose transport in via symport, encoded by WP_008596782.1.
- Sodium [cytosol] + H+ [extracellular space] -> H+ [cytosol] + Sodium [extracellular space]. Sodium proton antiporter  HNA is 11, encoded by WP_008592899.1 or WP_008595459.1.
- Ammonium [extracellular space] <-> Ammonium [cytosol]. Ammonia reversible transport, encoded by WP_008593827.1 or WP_010513555.1 (can also be spontaneous).
- O2 [extracellular space] <-> O2 [cytosol]. O2 transport  diffusion, spontaneous (no gene).
- H+ [extracellular space] + Phosphate [extracellular space] <-> H+ [cytosol] + Phosphate [cytosol]. Phosphate reversible transport via symport, encoded by WP_008592627.1.
- Sodium [extracellular space] + (R)-Pantothenate [extracellular space] <-> Sodium [cytosol] + (R)-Pantothenate [cytosol]. Pantothenate sodium symporter, encoded by WP_008588908.1.
- H+ [extracellular space] + L-Proline [extracellular space] <-> H+ [cytosol] + L-Proline [cytosol]. L proline reversible transport via proton symport, encoded by WP_008588908.1.
- Sodium [extracellular space] + L-Proline [extracellular space] -> Sodium [cytosol] + L-Proline [cytosol]. Na+/Proline-L symporter, encoded by WP_008588908.1 or WP_008589561.1 or WP_008593295.1.
- Ornithine [cytosol] + Putrescine [extracellular space] <-> Putrescine [cytosol] + Ornithine [extracellular space]. Putrescine/ornithine antiporter, encoded by WP_008594719.1.
- Spermidine [cytosol] + H+ [extracellular space] -> H+ [cytosol] + Spermidine [extracellular space]. Spermidine transport out via proton antiport, encoded by WP_010515469.1.
- Urea [extracellular space] <-> Urea [cytosol]. Urea transport via facilitate diffusion, encoded by WP_008593402.1.
- H+ [extracellular space] + Xanthosine [extracellular space] <-> H+ [cytosol] + Xanthosine [cytosol]. Xanthosine transport in via proton symport, no gene assigned.

Genes: WP_008592562.1, WP_008592367.1, WP_008593402.1, WP_008589837.1, WP_008589905.1, WP_008594654.1, WP_008594949.1, WP_008596782.1, WP_008592899.1, WP_008595459.1, WP_008593827.1, WP_010513555.1, WP_008592627.1, WP_008588908.1, WP_008589561.1, WP_008593295.1, WP_008594719.1, WP_010515469.1